L-lysine biosynthesis via DAP pathway in Pedobacter xixiisoli

Class: Amino-acid biosynthesis. Proteins placed by automatic annotation (unreviewed entries).

Sub-pathway: (S)-tetrahydrodipicolinate from L-aspartate
Step 1 of 4: aspartate kinase (EC 2.7.2.4). Genes: SAMN06297358_0953 (A0A285ZTP2), SAMN06297358_0967 (A0A285ZTP3)
  L-aspartate + ATP = 4-phospho-L-aspartate + ADP [RHEA:23776]
Step 1 of 4: aspartate kinase (EC 2.7.2.4); homoserine dehydrogenase (EC 1.1.1.3). Genes: SAMN06297358_4119 (A0A286AET0)
  L-aspartate + ATP = 4-phospho-L-aspartate + ADP [RHEA:23776]
  L-homoserine + NADP(+) = L-aspartate 4-semialdehyde + NADPH + H(+) [RHEA:15761]
  L-homoserine + NAD(+) = L-aspartate 4-semialdehyde + NADH + H(+) [RHEA:15757]
Step 2 of 4: aspartate-semialdehyde dehydrogenase (EC 1.2.1.11). Genes: asd (SAMN06297358_3212, A0A286AAA4)
  L-aspartate 4-semialdehyde + phosphate + NADP(+) = 4-phospho-L-aspartate + NADPH + H(+) [RHEA:24284]
Step 3 of 4: 4-hydroxy-tetrahydrodipicolinate synthase (EC 4.3.3.7). Genes: dapA (SAMN06297358_3154, A0A286A9Y9)
  L-aspartate 4-semialdehyde + pyruvate = (2S,4S)-4-hydroxy-2,3,4,5-tetrahydrodipicolinate + H2O + H(+) [RHEA:34171]
Step 4 of 4: 4-hydroxy-tetrahydrodipicolinate reductase (EC 1.17.1.8). Genes: dapB (SAMN06297358_3055, A0A286A9G3)
  (S)-2,3,4,5-tetrahydrodipicolinate + NAD(+) + H2O = (2S,4S)-4-hydroxy-2,3,4,5-tetrahydrodipicolinate + NADH + H(+) [RHEA:35323]
  (S)-2,3,4,5-tetrahydrodipicolinate + NADP(+) + H2O = (2S,4S)-4-hydroxy-2,3,4,5-tetrahydrodipicolinate + NADPH + H(+) [RHEA:35331]

Sub-pathway: DL-2,6-diaminopimelate from LL-2,6-diaminopimelate
Step 1 of 1: diaminopimelate epimerase (EC 5.1.1.7). Genes: dapF (SAMN06297358_2512, A0A286A661)
  (2S,6S)-2,6-diaminopimelate = meso-2,6-diaminopimelate [RHEA:15393]

Sub-pathway: L-lysine from DL-2,6-diaminopimelate
Step 1 of 1: diaminopimelate decarboxylase (EC 4.1.1.20). Genes: SAMN06297358_0968 (A0A285ZTR6)
  meso-2,6-diaminopimelate + H(+) = L-lysine + CO2 [RHEA:15101]
